Carbohydrate metabolism > oxidative pentose phosphate pathway > oxidative phase > glucose-6-phosphate dehydrogenase
Punica granatum, MapMan bin assignment (PLAZA 5.0)

Identifier: 3.9.1.1
Parent bin: Carbohydrate metabolism > oxidative pentose phosphate pathway > oxidative phase

Genes assigned to this bin (6):
- PGR031G2173
- PGR083G0783
- PGR102G1744
- PGR119G1557
- PGR142G0619
- PGR142G4440
